# Valine, leucine and isoleucine biosynthesis - Pseudonocardia dioxanivorans
KEGG pathway pdx00290
Organism: Pseudonocardia dioxanivorans (Prokaryotes > Bacteria > Actinomycetota > Pseudonocardia)
The steps and any description are KEGG's general ones. This genome's genes are matched to them by orthology.
Class: Metabolism > Amino acid metabolism

Valine/isoleucine biosynthesis, pyruvate => valine / 2-oxobutanoate => isoleucine (module M00019, complete in this genome)
1) Pyruvate => (S)-2-Acetolactate. (S)-2-Acetolactate + CO2 <=> 2 Pyruvate (R00226, EC 2.2.1.6). Catalysed by acetolactate synthase I/II/III large subunit: Psed_1820, Psed_3157, Psed_3705; acetolactate synthase I/III small subunit: Psed_1821.
2) (S)-2-Acetolactate <=> 3-Hydroxy-3-methyl-2-oxobutanoic acid (R05071, EC 1.1.1.86). Catalysed by ketol-acid reductoisomerase: Psed_1822.
3) 3-Hydroxy-3-methyl-2-oxobutanoic acid <=> (R)-2,3-Dihydroxy-3-methylbutanoate. (R)-2,3-Dihydroxy-3-methylbutanoate + NADP+ <=> 3-Hydroxy-3-methyl-2-oxobutanoic acid + NADPH + H+ (R04440, EC 1.1.1.86). Catalysed by ketol-acid reductoisomerase: Psed_1822.
- Alternative to steps 2-3: (S)-2-Acetolactate => (R)-2,3-Dihydroxy-3-methylbutanoate. (R)-2,3-Dihydroxy-3-methylbutanoate + NADP+ <=> (S)-2-Acetolactate + NADPH + H+ (R04439, EC 1.1.1.86). Catalysed by ketol-acid reductoisomerase: Psed_1822.
4) (R)-2,3-Dihydroxy-3-methylbutanoate => 3-Methyl-2-oxobutanoic acid. (R)-2,3-Dihydroxy-3-methylbutanoate <=> 3-Methyl-2-oxobutanoic acid + H2O (R04441, EC 4.2.1.9). Catalysed by dihydroxy-acid dehydratase: Psed_1818, Psed_4169, Psed_3071.
5) 3-Methyl-2-oxobutanoic acid => L-Valine. L-Valine + 2-Oxoglutarate <=> 3-Methyl-2-oxobutanoic acid + L-Glutamate (R01214, EC 2.6.1.42). Catalysed by branched-chain amino acid aminotransferase: Psed_4561.
6) New starting compound: 2-Oxobutanoate => (S)-2-Aceto-2-hydroxybutanoate. Pyruvate + 2-Oxobutanoate <=> (S)-2-Aceto-2-hydroxybutanoate + CO2 (R08648, EC 2.2.1.6). Catalysed by acetolactate synthase I/II/III large subunit: Psed_1820, Psed_3157, Psed_3705; acetolactate synthase I/III small subunit: Psed_1821.
7) (S)-2-Aceto-2-hydroxybutanoate <=> (R)-3-Hydroxy-3-methyl-2-oxopentanoate (R05069, EC 1.1.1.86). Catalysed by ketol-acid reductoisomerase: Psed_1822.
8) (R)-3-Hydroxy-3-methyl-2-oxopentanoate <=> (R)-2,3-Dihydroxy-3-methylpentanoate. (R)-2,3-Dihydroxy-3-methylpentanoate + NADP+ <=> (R)-3-Hydroxy-3-methyl-2-oxopentanoate + NADPH + H+ (R05068, EC 1.1.1.86). Catalysed by ketol-acid reductoisomerase: Psed_1822.
9) (R)-2,3-Dihydroxy-3-methylpentanoate => (S)-3-Methyl-2-oxopentanoic acid. (R)-2,3-Dihydroxy-3-methylpentanoate <=> (S)-3-Methyl-2-oxopentanoic acid + H2O (R05070, EC 4.2.1.9). Catalysed by dihydroxy-acid dehydratase: Psed_1818, Psed_4169, Psed_3071.
10) (S)-3-Methyl-2-oxopentanoic acid => L-Isoleucine. L-Isoleucine + 2-Oxoglutarate <=> (S)-3-Methyl-2-oxopentanoic acid + L-Glutamate (R02199, EC 2.6.1.42). Catalysed by branched-chain amino acid aminotransferase: Psed_4561.

Leucine biosynthesis, 2-oxoisovalerate => 2-oxoisocaproate (module M00432, complete in this genome)
1) 3-Methyl-2-oxobutanoic acid + Acetyl-CoA => alpha-Isopropylmalate. alpha-Isopropylmalate + CoA <=> Acetyl-CoA + 3-Methyl-2-oxobutanoic acid + H2O (R01213, EC 2.3.3.13). Catalysed by 2-isopropylmalate synthase: Psed_0359.
2) alpha-Isopropylmalate <=> (2R,3S)-3-Isopropylmalate. alpha-Isopropylmalate <=> 2-Isopropylmaleate + H2O (R03968, EC 4.2.1.33). Catalysed by 3-isopropylmalate/(R)-2-methylmalate dehydratase large subunit: Psed_1832; 3-isopropylmalate/(R)-2-methylmalate dehydratase small subunit: Psed_1833. Then: (2R,3S)-3-Isopropylmalate <=> 2-Isopropylmaleate + H2O (R04001, EC 4.2.1.33). Catalysed by 3-isopropylmalate/(R)-2-methylmalate dehydratase large subunit: Psed_1832; 3-isopropylmalate/(R)-2-methylmalate dehydratase small subunit: Psed_1833.
3) (2R,3S)-3-Isopropylmalate => 4-Methyl-2-oxopentanoate. (2R,3S)-3-Isopropylmalate + NAD+ <=> (2S)-2-Isopropyl-3-oxosuccinate + NADH + H+ (R04426, EC 1.1.1.85). Catalysed by 3-isopropylmalate dehydrogenase: Psed_0688, Psed_1826, Psed_4150. Then: 4-Methyl-2-oxopentanoate + CO2 <=> (2S)-2-Isopropyl-3-oxosuccinate (R01652). Non-enzymatic.

Isoleucine biosynthesis, pyruvate => 2-oxobutanoate (module M00535, partly present)
1) Pyruvate => (R)-2-Methylmalate. Reaction R07399. No gene is listed for this step.
2) (R)-2-Methylmalate => 2-Methylmaleate. (R)-2-Methylmalate <=> 2-Methylmaleate + H2O (R03896, EC 4.2.1.35). Catalysed by 3-isopropylmalate/(R)-2-methylmalate dehydratase large subunit: Psed_1832; 3-isopropylmalate/(R)-2-methylmalate dehydratase small subunit: Psed_1833.
3) 2-Methylmaleate => D-erythro-3-Methylmalate. 2-Methylmaleate + H2O <=> D-erythro-3-Methylmalate (R03898, EC 4.2.1.35). Catalysed by 3-isopropylmalate/(R)-2-methylmalate dehydratase large subunit: Psed_1832; 3-isopropylmalate/(R)-2-methylmalate dehydratase small subunit: Psed_1833.
4) D-erythro-3-Methylmalate => 2-Oxobutanoate. 2-Oxobutanoate + CO2 + NADH + H+ <=> D-erythro-3-Methylmalate + NAD+ (R00994, EC 1.1.1.85). Catalysed by 3-isopropylmalate dehydrogenase: Psed_0688, Psed_1826, Psed_4150.

Further reactions
- L-Threonine => 2-Oxobutanoate. L-Threonine <=> 2-Oxobutanoate + Ammonia (R00996, EC 4.3.1.19). Catalysed by threonine dehydratase: Psed_6229, Psed_5217, Psed_0941.
- L-Leucine <=> 4-Methyl-2-oxopentanoate. L-Leucine + 2-Oxoglutarate <=> 4-Methyl-2-oxopentanoate + L-Glutamate (R01090, EC 2.6.1.42). Catalysed by branched-chain amino acid aminotransferase: Psed_4561.

Modules complete in this genome
- Valine/isoleucine biosynthesis, pyruvate => valine / 2-oxobutanoate => isoleucine (M00019)
- Isoleucine biosynthesis, threonine => 2-oxobutanoate => isoleucine (M00570)
- Leucine biosynthesis, 2-oxoisovalerate => 2-oxoisocaproate (M00432)
